A KEGG organism pathway
Organism: Nautilia profundicola (Prokaryotes > Bacteria > Campylobacterota > Nautilia)
Projected from a reference pathway through KEGG orthologs, so not all of it need apply to this organism.

Interactions and regulation (reference wiring, genes placed by orthology)
- NAMH_0102 [moaD] binds NAMH_1210 [moeB].
- NAMH_0102 [moaD] activates moaE.
- NAMH_0812 [iscS] activates NAMH_1210 [moeB].

Genes
- NAMH_0812: cysteine desulfurase [K04487; EC 2.8.1.7]
- trmU (NAMH_0336): tRNA (5-methylaminomethyl-2-thiouridylate)-methyltransferase [K00566; EC 2.8.1.13]
- NAMH_1189: thiamine biosynthesis protein:ExsB [K00566; EC 2.8.1.13]
- moaE (NAMH_0103): molybdopterin converting factor, subunit 2 [K03635; EC 2.8.1.12]
- moaA (NAMH_0386): molybdenum cofactor biosynthesis protein A [K03639; EC 4.1.99.22]
- NAMH_0102: conserved domain protein [K03636]
- NAMH_1210: uba/thif-type NAD/fad binding fold protein [K21029; EC 2.7.7.80]
- moaC (NAMH_0375): molybdenum cofactor biosynthesis protein C [K03637; EC 4.6.1.17]
- NAMH_1204: molybdenum cofactor biosynthesis mog [K03831; EC 2.7.7.75]
- thiS (NAMH_0742): thiamine biosynthesis protein ThiS [K03154]

Name of this pathway: Sulfur relay system - Nautilia profundicola
KEGG pathway nam04122
Class: Genetic Information Processing > Folding, sorting and degradation

Ubiquitin and ubiquitin-like proteins (Ubls) are signalling messengers that control many cellular functions, such as cell proliferation, apoptosis, and DNA repair. It is suggested that Ub-protein modification evolved from prokaryotic sulfurtransfer systems. Molybdenum cofactor (Moco) and thiamin are sulfur-containing cofactors whose biosynthesis includes a key sulfur transfer step that uses unique sulfur carrier proteins, MoaD and ThiS. Ubiquitin, MoaD, and ThiS are all structurally related proteins whose C-termini are activated through adenylation by homologous E1-like enzymes. s2T biosynthesis may share similar chemistry with Moco and thiamin synthesis. In Saccharomyces cerevisiae, Urm1 and Uba4 function as part of a ubl protein conjugation system, though they have sequence homology to bacterial sulfur-transfer enzymes and the ability to function in sulfur transfer.
